MapMan bin: External stimuli response > salinity > SOS (Salt Overly Sensitive) signalling pathway > sodium:proton antiporter (SOS1)
Species: Phyllostachys edulis
Database: MapMan bin assignment (PLAZA 5.0)
Identifier: 26.6.1.2
Parent bin: External stimuli response > salinity > SOS (Salt Overly Sensitive) signalling pathway

Genes assigned to this bin (1):
- PH02Gene43294
